A KEGG organism pathway
Organism: Nitrosopumilus ureiphilus (Prokaryotes > Archaea > Nitrososphaerota > Nitrosopumilus)
Derived from the reference map by orthology, which does not show that the pathway is active here.

## Genes
* C5F50_00435: recombinase RecA [K04482]
* C5F50_03180: heavy metal resistance protein CzcA [K10848; EC 3.1.-.-]

This pathway is Fanconi anemia pathway - Nitrosopumilus ureiphilus.
KEGG pathway nue03460
Class: Genetic Information Processing > Replication and repair
